MapMan bin: RNA biosynthesis > RNA polymerase II-dependent transcription > transcription co-activation > TFIId complex > component TAF4
Species: Spirodela polyrhiza
Database: MapMan bin assignment (MapMan store resource 545)
Identifier: 15.3.4.2.4
Parent bin: RNA biosynthesis > RNA polymerase II-dependent transcription > transcription co-activation > TFIId complex

Genes assigned to this bin (1):
- spipo21g0013800
